Nucleotide metabolism > purines > catabolism > allantoinase
Erigeron canadensis, MapMan bin assignment (PLAZA 5.0)

Identifier: 6.1.5.7
Parent bin: Nucleotide metabolism > purines > catabolism

Genes assigned to this bin (1):
- ECA236G2993
